Reactions with no subsystem in Aureococcus anophagefferens (part 4 of 8)
Subsystem of phaeogem Aureococcus anophagefferens, a genome-scale metabolic model of Aureococcus anophagefferens. It holds 1074 reactions and 2971 genes.

464. ATP phosphohydrolase (protein-secreting)
   H2O + a nucleoside triphosphate => phosphate + a nucleoside diphosphate + H+  (cytosol)
   Genes: (EGB09147) or (EGB06109) or (EGB09336) or (EGB05138) or (EGB09104) or (EGB10539) or (EGB12853) or (EGB03094) or (EGB02757) or (EGB06397) or (EGB09705) or (EGB09656) or (EGB09330) or (EGB08772) or (EGB01705) or (EGB09720) or (EGB09351) or (EGB04922) or (EGB05361) or (EGB09555) or (EGB12139) or (EGB09142) or (EGB08607) or (EGB08414) or (EGB06183) or (EGB06357) or (EGB13123) or (EGB02347) or (EGB02021) or (EGB04337) or (EGB12184) or (EGB08551) or (EGB04993) or (EGB10874) or (EGB04926) or (EGB05328) or (EGB11362) or (EGB11859) or (EGB05887) or (EGB06856) or (EGB11823) or (EGB07146) or (EGB05519) or (EGB04380) or (EGB06212) or (EGB06160) or (EGB07855) or (EGB04969) or (EGB05751) or (EGB07716) or (EGB05481) or (EGB11487) or (EGB01971) or (EGB07130) or (EGB03433) or (EGB01842) or (EGB07651) or (EGB11739) or (EGB05330) or (EGB10348) or (EGB12301) or (EGB12858) or (EGB02952) or (EGB10982) or (EGB08179) or (EGB09554) or (EGB06709) or (EGB06359) or (EGB07990) or (EGB07491) or (EGB10675) or (EGB06829) or (EGB05480) or (EGB05185) or (EGB02118) or (EGB10830) or (EGB05117) or (EGB04514) or (EGB08243) or (EGB10166) or (EGB11673) or (EGB05083) or (EGB04841) or (EGB03726) or (EGB06412) or (EGB10012) or (EGB02192) or (EGB05888) or (EGB07927) or (EGB11327) or (EGB02434) or (EGB12423) or (EGB07418) or (EGB02571) or (EGB09879) or (EGB07292) or (EGB06008) or (EGB06060) or (EGB11740) or (EGB07063) or (EGB05521) or (EGB07234) or (EGB02596) or (EGB10782) or (EGB07764) or (EGB12205) or (EGB11991) or (EGB05880) or (EGB03900) or (EGB06844) or (EGB02785) or (EGB04803) or (EGB06101) or (EGB02194) or (EGB07147) or (EGB07222) or (EGB05940) or (EGB11009) or (EGB09519) or (EGB09347) or (EGB07813) or (EGB03724) or (EGB05267) or (EGB07448) or (EGB12512) or (EGB02256) or (EGB05670) or (EGB12153) or (EGB10039) or (EGB02597) or (EGB07998) or (EGB04563) or (EGB10357) or (EGB10231) or (EGB11004) or (EGB07710) or (EGB10715) or (EGB11552) or (EGB06452) or (EGB04526) or (EGB02445) or (EGB02819) or (EGB04056) or (EGB10334) or (EGB12048) or (EGB04694) or (EGB08932) or (EGB09496) or (EGB05327) or (EGB04877) or (EGB04528) or (EGB07914) or (EGB09325) or (EGB12183) or (EGB09777) or (EGB07609) or (EGB05632) or (EGB05387) or (EGB07209) or (EGB02507) or (EGB10363) or (EGB10475) or (EGB06809) or (EGB11853) or (EGB11604) or (EGB05822) or (EGB10210) or (EGB07705) or (EGB06211) or (EGB05293) or (EGB04191) or (EGB03065) or (EGB02228) or (EGB10111) or (EGB09910) or (EGB03170) or (EGB05280) or (EGB07942) or (EGB09703) or (EGB06266) or (EGB01734) or (EGB11968) or (EGB03586) or (EGB08070) or (EGB03640) or (EGB06317) or (EGB08210) or (EGB12835) or (EGB08695) or (EGB11387) or (EGB12735) or (EGB12168) or (EGB10713) or (EGB02727) or (EGB01806) or (EGB09083) or (EGB04226) or (EGB06966) or (EGB08933) or (EGB03248) or (EGB04785) or (EGB10079) or (EGB05329) or (EGB03148) or (EGB09597) or (EGB05332) or (EGB09344) or (EGB03717) or (EGB10759) or (EGB06253) or (EGB05624) or (EGB05540) or (EGB05785) or (EGB04430) or (EGB12302) or (EGB02742) or (EGB10974) or (EGB08001) or (EGB12257) or (EGB05660) or (EGB02272) or (EGB02504) or (EGB04145) or (EGB12660) or (EGB04328) or (EGB10755) or (EGB06316) or (EGB09489) or (EGB08385) or (EGB08624) or (EGB12884) or (EGB12023) or (EGB09215) or (EGB02542) or (EGB04484) or (EGB05008) or (EGB08918) or (EGB04190) or (EGB06116) or (EGB12861) or (EGB02335) or (EGB04427) or (EGB12392) or (EGB05086) or (EGB12963) or (EGB08947) or (EGB03490) or (EGB04212) or (EGB09825) or (EGB10507) or (EGB04312) or (EGB09811) or (EGB11773) or (EGB05388) or (EGB02930) or (EGB06180) or (EGB05251) or (EGB12229) or (EGB12518) or (EGB10968) or (EGB02946) or (EGB09911) or (EGB13114) or (EGB08691) or (EGB05189) or (EGB11060) or (EGB04501) or (EGB09034) or (EGB09818) or (EGB12609) or (EGB12079) or (EGB08915) or (EGB09624) or (EGB05404) or (EGB10622) or (EGB06837) or (EGB05451) or (EGB02900) or (EGB12750) or (EGB02198) or (EGB03633) or (EGB05865) or (EGB07647) or (EGB07884) or (EGB13150) or (EGB11403) or (EGB09889) or (EGB10841) or (EGB10779) or (EGB05694) or (EGB03126) or (EGB07507) or (EGB10237) or (EGB06509) or (EGB03366) or (EGB10839) or (EGB02641) or (EGB04734) or (EGB11896) or (EGB05184) or (EGB07555) or (EGB10396) or (EGB03659) or (EGB08964) or (EGB06135) or (EGB06251) or (EGB09995) or (EGB06776) or (EGB11611) or (EGB03332) or (EGB06646) or (EGB12189) or (EGB11544) or (EGB08015) or (EGB08846) or (EGB02213) or (EGB04583) or (EGB11166) or (EGB11250) or (EGB05389) or (EGB03662) or (EGB03545) or (EGB07842) or (EGB10178) or (EGB03344) or (EGB10033) or (EGB07072) or (EGB11145) or (EGB10392) or (EGB02274) or (EGB03962) or (EGB09629) or (EGB08967) or (EGB02268) or (EGB08879) or (EGB10516) or (EGB05065) or (EGB11144) or (EGB04039) or (EGB06908) or (EGB05531) or (EGB07512) or (EGB02115) or (EGB10141) or (EGB10763) or (EGB05742) or (EGB05683) or (EGB09759) or (EGB11988) or (EGB08052) or (EGB13181) or (EGB07070) or (EGB07674) or (EGB04715) or (EGB11801) or (EGB10161) or (EGB11958) or (EGB05488) or (EGB05134) or (EGB08911) or (EGB10636) or (EGB12501) or (EGB04565) or (EGB09509) or (EGB11568) or (EGB07947) or (EGB08000) or (EGB12634) or (EGB10642) or (EGB02401) or (EGB11520) or (EGB07808) or (EGB09311) or (EGB05969) or (EGB09427) or (EGB12469) or (EGB06624) or (EGB10502) or (EGB04894) or (EGB10259) or (EGB03737) or (EGB12004) or (EGB06631) or (EGB08833) or (EGB12567) or (EGB12374) or (EGB06030) or (EGB10725) or (EGB08876) or (EGB06808) or (EGB06322) or (EGB10809) or (EGB04664) or (EGB12323) or (EGB04400) or (EGB07059) or (EGB02732) or (EGB03540) or (EGB12865) or (EGB08679) or (EGB12714) or (EGB04682) or (EGB05710) or (EGB07738) or (EGB11328) or (EGB10714) or (EGB11928) or (EGB08664) or (EGB08991) or (EGB11602) or (EGB07535) or (EGB10302) or (EGB02816) or (EGB08027) or (EGB11315) or (EGB04747) or (EGB12375) or (EGB10538) or (EGB04347) or (EGB11630) or (EGB05963) or (EGB07540) or (EGB11182) or (EGB09037) or (EGB11036) or (EGB03146) or (EGB10071) or (EGB12635) or (EGB08071) or (EGB11846) or (EGB03681) or (EGB11106) or (EGB09303) or (EGB07254) or (EGB07026) or (EGB09312) or (EGB12484) or (EGB09461) or (EGB03928) or (EGB06033) or (EGB08195) or (EGB05869) or (EGB03585) or (EGB04767) or (EGB11369) or (EGB07812) or (EGB04900) or (EGB06394) or (EGB05471) or (EGB12093) or (EGB10709) or (EGB04999) or (EGB04917) or (EGB05938) or (EGB01814) or (EGB05216) or (EGB05534) or (EGB10124) or (EGB12729) or (EGB10821) or (EGB10248) or (EGB07368) or (EGB02156) or (EGB04722) or (EGB05995) or (EGB10501) or (EGB06252) or (EGB06737) or (EGB05796) or (EGB08870) or (EGB11576) or (EGB08162) or (EGB08880) or (EGB12752) or (EGB11699) or (EGB06264) or (EGB11283) or (EGB09079) or (EGB13170) or (EGB02269) or (EGB06714) or (EGB05777) or (EGB12346) or (EGB06580) or (EGB08639) or (EGB06405) or (EGB10935) or (EGB09888) or (EGB06190) or (EGB09467) or (EGB10802) or (EGB04488) or (EGB11939) or (EGB05212) or (EGB09584) or (EGB12600) or (EGB08418) or (EGB02421) or (EGB03230) or (EGB07926) or (EGB08303) or (EGB12883) or (EGB06119) or (EGB10246) or (EGB04417) or (EGB10347) or (EGB03538) or (EGB07238) or (EGB11654) or (EGB09371) or (EGB08922) or (EGB03531) or (EGB11065) or (EGB02089) or (EGB07856) or (EGB04134) or (EGB08212) or (EGB06928) or (EGB12832) or (EGB03276) or (EGB12471) or (EGB10052) or (EGB10427) or (EGB11138) or (EGB09433) or (EGB04418) or (EGB07898) or (EGB11728) or (EGB05234) or (EGB05177) or (EGB11163) or (EGB02059) or (EGB06590) or (EGB12425) or (EGB02329) or (EGB02913) or (EGB07340) or (EGB03043) or (EGB08320) or (EGB09432) or (EGB10422) or (EGB11505) or (EGB08390) or (EGB05133) or (EGB05671) or (EGB01991) or (EGB08803) or (EGB10892) or (EGB04874) or (EGB10267) or (EGB06318) or (EGB06442) or (EGB09195) or (EGB02463) or (EGB11225) or (EGB04746) or (EGB11031) or (EGB06799)

465. alpha-keto acid-omega-amidase
   a monoamide of a dicarboxylate + H2O => a dicarboxylate + ammonium  (cytosol)
   Genes: (EGB07482 and EGB06207) or (EGB07109) or (EGB09163)

466. Oxaloacetate keto-enol-isomerase
   enol-oxaloacetate => oxaloacetate  (cytosol)
   Genes: EGB10343

467. Peptidylproline cis-trans-isomerase
   a [protein]-L-proline (ω = 180) <=> a [protein]-L-proline (ω = 0)  (cytosol)
   Genes: (EGB08190) or (EGB12380) or (EGB08176) or (EGB12602) or (EGB06754) or (EGB10777) or (EGB09024) or (EGB06261) or (EGB10299) or (EGB02830) or (EGB11408) or (EGB10949) or (EGB06192 and EGB10859 and EGB12941) or (EGB09588 and EGB08636) or (EGB10734) or (EGB08110) or (EGB09897) or (EGB07705) or (EGB10962 and EGB03015) or (EGB09794) or (EGB06706) or (EGB12289) or (EGB03033) or (EGB06444) or (EGB09055 and EGB05524) or (EGB10792 and EGB11405) or (EGB05489 and EGB05447) or (EGB03887) or (EGB09988) or (EGB12556) or (EGB07327) or (EGB04976) or (EGB03473 and EGB11396 and EGB05640 and EGB04562 and EGB13217) or (EGB11702 and EGB11300) or (EGB08196 and EGB10133) or (EGB01901 and EGB04002) or (EGB08425 and EGB07152 and EGB08424 and EGB10785) or (EGB06893) or (EGB10136 and EGB07354) or (EGB06123 and EGB11154) or (EGB12812) or (EGB06192) or (EGB10662 and EGB07227 and EGB07416 and EGB10407 and EGB06147) or (EGB10890 and EGB08233 and EGB08677) or (EGB02895) or (EGB02477 and EGB11269 and EGB12732 and EGB06374 and EGB09550) or (EGB09196) or (EGB09719) or (EGB12900) or (EGB10962 and EGB03015 and EGB05612 and EGB05489 and EGB09880 and EGB10175 and EGB05447) or (EGB10672) or (EGB08726) or (EGB10890 and EGB08677) or (EGB06573 and EGB11855 and EGB04602 and EGB08542 and EGB11021 and EGB03476 and EGB07077 and EGB07815 and EGB09948 and EGB06936) or (EGB09239) or (EGB08814) or (EGB05669) or (EGB10034) or (EGB12982) or (EGB11785) or (EGB08321) or (EGB03992) or (EGB09492) or (EGB07381) or (EGB08379) or (EGB09387) or (EGB05920) or (EGB06988) or (EGB04031) or (EGB11628) or (EGB03154) or (EGB13082) or (EGB07044) or (EGB11048) or (EGB07680) or (EGB11500) or (EGB09989) or (EGB08036) or (EGB05040) or (EGB08322) or (EGB13191) or (EGB07157) or (EGB09873)

468. peptidyltransferase
   a peptidyl-[tRNA] + a charged tRNA => a peptidyl-aminoacyl-[tRNA] + an uncharged tRNA  (cytosol)
   Genes: EGB11467

469. Phenylpyruvate keto-enol-isomerase
   3-phenyl-2-oxopropanoate <=> enol-phenylpyruvate  (cytosol)
   Genes: EGB05582

470. Polyamine oxidase
   N1-acetylspermine + dioxygen + H2O => N1-acetylspermidine + 3-aminopropanal + hydrogen peroxide  (cytosol)
   Genes: EGB10310

471. 2'(3')-polynucleotidase
   a 3'-phosphopolynucleotide + H2O => a polynucleotide without a 3'-phosphate + phosphate  (cytosol)
   Genes: (EGB02572 and EGB09295) or (EGB13166) or (EGB03973)

472. 5'-hydroxyl RNA kinase
   a 5'-dephospho-[DNA] + ATP <=> a 5'-phospho-[DNA] + ADP + H+  (cytosol)
   Genes: (EGB07244) or (EGB02572 and EGB09295) or (EGB06316) or (EGB10214) or (EGB03973) or (EGB04375) or (EGB13166)

473. polynucleotide 5'-phosphatase
   a 5'-triphospho-purine-[mRNA] + H2O => a diphospho-5'-purine-3'-[mRNA] + phosphate + H+  (cytosol)
   Genes: (EGB03046) or (EGB09069)

474. Prephenate:NADP+ oxidoreductase(decarboxylating)
   prephenate + NADP+ => 3-(4-hydroxyphenyl)pyruvate + CO2 + NADPH  (cytosol)
   Genes: (EGB09863) or (EGB09863 and EGB07582) or (EGB07582)

475. 3-(4-Hydroxyphenyl)pyruvate keto-enol-isomerase
   (4-hydroxyphenyl)-enolpyruvate <=> 3-(4-hydroxyphenyl)pyruvate  (cytosol)
   Genes: EGB05582

476. L-O-Phosphoserine phosphohydrolase
   L(or D)-O-phosphoserine + H2O + H+ => D-or-L-serine + phosphate  (cytosol)
   Genes: EGB07939

477. purine nucleosidase
   H2O + a purine ribonucleoside => D-ribofuranose + a purine base  (cytosol)
   Genes: EGB10554

478. RXN-14882
   aldehydo-D-ribose <=> D-ribofuranose  (cytosol)

479. PYRAZIN-RXN
   pyrazinamide + H2O => ammonium + pyrazine-2-carboxylate  (cytosol)
   Genes: (EGB12988) or (EGB03674) or (EGB10205) or (EGB10875) or (EGB02948)

480. NADPH2:quinone reductase
   NADPH + 2 a quinone + H+ => NADP+ + 2 a semiquinone  (cytosol)
   Genes: (EGB06826) or (EGB10051) or (EGB07074) or (EGB03804)

481. R4-RXN
   NADH + H+ + an organic hydroperoxide => an alcohol + NAD+ + H2O  (cytosol)
   Genes: (EGB12087) or (EGB03284) or (EGB10450) or (EGB12626 and EGB11668 and EGB11748) or (EGB12495) or (EGB12626 and EGB11668 and EGB11748 and EGB06940) or (EGB11162) or (EGB05629) or (EGB08727) or (EGB11378) or (EGB02539)

482. RNA ligase
   an [RNA]-3'-hydroxyl + a 5'-phospho-ribonucleoside-[RNA] + ATP => a ribonucleic acid + AMP + diphosphate  (cytosol)
   Genes: EGB05497 and EGB05188

483. Escherichia coli ribonuclease I'
   a ribonucleic acid + H2O => an [RNA]-3'-ribonucleoside-3'-phosphate + a 5'-hydroxy-ribonucleotide-3'-[RNA] + H+  (cytosol)
   Genes: (EGB03089) or (EGB12738 and EGB04467) or (EGB08386)

484. RNA cyclase
   an [RNA]-3'-ribonucleoside-3'-phosphate + ATP => an [RNA]-3'-ribonucleoside-2',3'-cyclophosphate + diphosphate + AMP  (cytosol)
   Genes: (EGB07100 and EGB13160) or (EGB08892) or (EGB04027) or (EGB11685)

485. RXN-17911
   an [RNA]-3'-ribonucleoside-2',3'-cyclophosphate + H2O => an [RNA]-3'-ribonucleoside-3'-phosphate + H+  (cytosol)

486. DNA-DIRECTED-RNA-POLYMERASE-RXN
   a nucleoside triphosphate + a ribonucleic acid => diphosphate + a ribonucleic acid  (cytosol)
   Genes: (EGB01840) or (EGB10833) or (EGB08687) or (EGB02800) or (EGB05701 and EGB04921) or (EGB12803) or (EGB09267) or (EGB10803 and EGB03019) or (EGB03728 and EGB03653) or (EGB08102 and EGB08753) or (EGB11488) or (EGB04249) or (EGB04552) or (EGB10103) or (EGB12390) or (EGB06722) or (EGB06300) or (EGB10855) or (EGB03493) or (EGB04397) or (EGB13110) or (EGB06991) or (EGB05056) or (EGB07763) or (EGB10393) or (EGB12435) or (EGB03858)

487. ATP:polynucleotide adenylyltransferase
   ATP + a ribonucleic acid => diphosphate + a ribonucleic acid  (cytosol)
   Genes: (EGB08017) or (EGB09531) or (EGB05843) or (EGB10293) or (EGB08714 and EGB06021) or (EGB08264) or (EGB07805) or (EGB08851) or (EGB02218) or (EGB02334) or (EGB08400)

488. UTP:RNA uridylyltransferase
   a ribonucleic acid + UTP <=> a ribonucleic acid + diphosphate  (cytosol)
   Genes: (EGB03415) or (EGB07073) or (EGB12461) or (EGB10362)

489. ATP:[DNA-directed RNA polymerase] phosphotransferase
   ATP + [a DNA-directed RNA-polymerase] => ADP + phospho-[DNA-directed RNA-polymerase]  (cytosol)
   Genes: (EGB05337) or (EGB06595 and EGB03706 and EGB04665) or (EGB03320 and EGB03720) or (EGB10319) or (EGB12467) or (EGB02002) or (EGB08695)

490. RXN-10464
   norspermine + dioxygen + H2O => norspermidine + 3-aminopropanal + hydrogen peroxide  (cytosol)
   Genes: EGB10310

491. RXN-10465
   N1-acetylspermine + dioxygen + H2O => N-(3-acetamidopropyl)-4-aminobutanal + propane-1,3-diamine + hydrogen peroxide  (cytosol)
   Genes: EGB10310

492. RXN-19536
   acetyl-CoA + propane-1,3-diamine => N-(3-aminopropyl)acetamide + CoA + H+  (cytosol)
   Genes: EGB04762

493. rxn01487
   geranylgeranyl diphosphate + 3 NADPH + 3 H+ => phytyl diphosphate + 3 NADP+  (cytosol)
   Genes: EGB05114

494. RXN-10767
   (-)-methyl jasmonate + H2O => (-)-jasmonate + methanol + H+  (cytosol)
   Genes: EGB06238 and EGB03211

495. anthraniloyl-CoA:methanol O-anthraniloyltransferase
   anthraniloyl-CoA + methanol <=> CoA + O-methyl anthranilate  (cytosol)
   Genes: EGB09156

496. DNA (6-4) photolyase
   a (6-4) photoproduct (in DNA) + hν => two adjacent pyrimidine nucleosides in DNA  (cytosol)
   Genes: EGB11461

497. RXN-10857
   7,8-dihydromonapterin => glycolaldehyde + 6-(hydroxymethyl)-7,8-dihydropterin  (cytosol)
   Genes: EGB11190

498. Sinapate:CoA ligase (AMP-forming)
   sinapate + CoA + ATP => sinapoyl-CoA + AMP + diphosphate  (cytosol)
   Genes: EGB10643

499. RXN-13728
   sinapoyl-CoA + 16-hydroxypalmitate <=> CoA + 16-sinapoyloxypalmitate  (cytosol)
   Genes: (EGB04842) or (EGB03192)

500. D-myo-Inositol 1,3,4-trisphosphate 1-phosphohydrolase
   D-myo-inositol (1,3,4)-trisphosphate + H2O => phosphate + D-myo-inositol (3,4)-bisphosphate  (cytosol)
   Genes: (EGB11277) or (EGB11203) or (EGB12826)

501. D-myo-Inositol-3,4-bisphosphate 4-phosphohydrolase
   D-myo-inositol (3,4)-bisphosphate + H2O => 1D-myo-inositol 3-monophosphate + phosphate  (cytosol)
   Genes: EGB03594

502. myo-Inositol 1-phosphate phosphahydrolase
   a myo-inositol monophosphate + H2O => myo-inositol + phosphate  (cytosol)
   Genes: (EGB11949) or (EGB08683) or (EGB11277) or (EGB03880)

503. RXN-20525
   a CDP-1-acyl-2-arachidonoyl-glycerol + myo-inositol => a 1-acyl-2-arachidonoyl-phosphatidylinositol + CMP + H+  (cytosol)
   Genes: EGB09464

504. 1-phosphatidylinositol 4-kinase
   a 1-acyl-2-arachidonoyl-phosphatidylinositol + ATP => a 1-acyl-2-arachidonoyl-phosphatidylinositol 4-phosphate + ADP + H+  (cytosol)
   Genes: (EGB12796) or (EGB08698) or (EGB11248) or (EGB04096) or (EGB01910) or (EGB08510) or (EGB10492) or (EGB03009)

505. RXN-20527
   a 1-acyl-2-arachidonoyl-phosphatidylinositol 4-phosphate + ATP => a 1-acyl-2-arachidonoyl-sn-glycero-3-phospho-D-myo-inositol 4,5-bisphosphate + ADP + H+  (cytosol)
   Genes: (EGB10712) or (EGB10824) or (EGB10198 and EGB10309) or (EGB09165) or (EGB10198) or (EGB06331) or (EGB04222 and EGB08498 and EGB04231) or (EGB12053) or (EGB02682)

506. RXN-10953
   1D-myo-inositol 5-monophosphate + H2O => myo-inositol + phosphate  (cytosol)
   Genes: (EGB11949) or (EGB08683) or (EGB11277) or (EGB03880)

507. RXN-10949
   1D-myo-inositol 6-monophosphate + H2O => myo-inositol + phosphate  (cytosol)
   Genes: (EGB11949) or (EGB11277) or (EGB08683) or (EGB03880)

508. inositol-1,3,4-trisphosphate 4-phosphatase
   D-myo-inositol (1,3,4)-trisphosphate + H2O => D-myo-inositol (1,3)-bisphosphate + phosphate  (cytosol)
   Genes: EGB03594

509. ATP phosphohydrolase (protein-secreting)
   wound RNA + ATP + H2O => an unwound RNA + ADP + phosphate + H+  (cytosol)
   Genes: (EGB07063) or (EGB09427) or (EGB09879) or (EGB09496) or (EGB05694 and EGB03170) or (EGB02434 and EGB03094 and EGB02597) or (EGB09432) or (EGB04694) or (EGB10178) or (EGB05624) or (EGB06714) or (EGB05065) or (EGB07613) or (EGB11387) or (EGB08210) or (EGB02445) or (EGB05280) or (EGB12865) or (EGB06397) or (EGB10246) or (EGB07947) or (EGB10830) or (EGB04803) or (EGB11568) or (EGB04734 and EGB08876) or (EGB04347) or (EGB09312) or (EGB11487 and EGB02463 and EGB03146) or (EGB05343 and EGB12578) or (EGB06829) or (EGB10347) or (EGB06908) or (EGB10357) or (EGB08870 and EGB02900 and EGB04969) or (EGB10501 and EGB11673) or (EGB05616) or (EGB09433) or (EGB06185) or (EGB12772) or (EGB08162) or (EGB12157) or (EGB11694) or (EGB10333) or (EGB08212) or (EGB07094) or (EGB06317) or (EGB09926) or (EGB08345) or (EGB05176) or (EGB05979) or (EGB06468) or (EGB12401) or (EGB08073) or (EGB07209) or (EGB02434 and EGB03094 and EGB05361 and EGB02597) or (EGB06951) or (EGB09849) or (EGB11443) or (EGB02619 and EGB12112 and EGB04586) or (EGB11673) or (EGB06582) or (EGB04782) or (EGB08268)

510. ATP phosphohydrolase (protein-secreting)
   ATP + H2O + a supercoiled duplex DNA => ADP + phosphate + H+ + 2 a single stranded DNA  (cytosol)
   Genes: (EGB09554) or (EGB04877 and EGB11699) or (EGB10759) or (EGB03681 and EGB12183) or (EGB07070) or (EGB12609) or (EGB10809) or (EGB08624) or (EGB04145) or (EGB08695) or (EGB05751 and EGB08880) or (EGB08027) or (EGB05177 and EGB05185) or (EGB05189 and EGB03633) or (EGB11138) or (EGB07209) or (EGB12750) or (EGB05531) or (EGB10124) or (EGB08478) or (EGB07440) or (EGB01816) or (EGB04547) or (EGB03234) or (EGB03743) or (EGB03036) or (EGB01971) or (EGB02185) or (EGB01842) or (EGB08916) or (EGB11912) or (EGB05127) or (EGB12240) or (EGB08897) or (EGB03163) or (EGB04179) or (EGB03704) or (EGB11913) or (EGB03782) or (EGB09279) or (EGB03245) or (EGB03734) or (EGB10335) or (EGB02156) or (EGB12245) or (EGB03605) or (EGB07847) or (EGB07763) or (EGB10660) or (EGB05423) or (EGB10334) or (EGB06606) or (EGB09434) or (EGB03551) or (EGB08104) or (EGB06523) or (EGB10243) or (EGB10748) or (EGB09122) or (EGB09720) or (EGB07094) or (EGB03126) or (EGB07507) or (EGB03682) or (EGB05989) or (EGB08953) or (EGB04544) or (EGB10938) or (EGB03858) or (EGB03169)

511. DNA primase
   a single stranded DNA + a ribonucleoside triphosphate => ssDNA/pppN(pN)n-1 hybrid + diphosphate  (cytosol)
   Genes: (EGB05577) or (EGB06300) or (EGB10393) or (EGB07226) or (EGB06067) or (EGB07763) or (EGB11078) or (EGB02408)

512. carboxylesterase
   cocaine + H2O => H+ + ecgonine methyl ester + benzoate  (cytosol)
   Genes: (EGB12037) or (EGB11094 and EGB06760)

513. RXN-11195
   2 a ferrihemoglobin + NADH => 2 a ferrohemoglobin + NAD+ + H+  (cytosol)
   Genes: (EGB10277 and EGB10948 and EGB06637 and EGB12546) or (EGB06327) or (EGB07134) or (EGB09420) or (EGB04497) or (EGB09305 and EGB02790) or (EGB10869 and EGB12545) or (EGB06640) or (EGB13187)

514. RXN-11217
   hydantoin + H2O <=> N-carbamoylglycine + H+  (cytosol)
   Genes: (EGB04835 and EGB10432) or (EGB04437)

515. 4-coumarate:CoA ligase (AMP-forming)
   5-hydroxyferulate + CoA + ATP => AMP + diphosphate + 5-hydroxy-feruloyl-CoA  (cytosol)
   Genes: EGB10643

516. feruloyl-CoA:p-Coumaroyl-diketide-CoA C-feruloyltransferase(thioester-hydrolysing and decarboxylating)
   feruloyl-CoA + 4-coumaroylacetyl-CoA + H2O => demethoxycurcumin + 2 CoA + CO2  (cytosol)
   Genes: EGB09027

517. feruloyl-CoA:feruloyl-diketide-CoA C-feruloyltransferase(thioester-hydrolysing and decarboxylating)
   feruloyl-CoA + feruloylacetyl-CoA + H2O => curcumin + 2 CoA + CO2  (cytosol)
   Genes: EGB09027

518. alcohol dehydrogenase (cytochrome c)
   a primary alcohol + 2 an oxidized cytochrome c550 => an aldehyde + 2 a reduced cytochrome c550 + 2 H+  (cytosol)
   Genes: EGB02458

519. ADHIIB
   a primary alcohol + 2 an oxidized azurin => an aldehyde + 2 a reduced azurin + 2 H+  (cytosol)
   Genes: EGB02458

520. 4-hydroxybenzoate nonaprenyltransferase
   an isoprenoid diphosphate + 4-Hydroxybenzoate => a 4-hydroxy-3-polyprenylbenzoate + diphosphate  (cytosol)
   Genes: EGB06213

521. (all-E) hexaprenyl diphosphate synthase
   geranylgeranyl diphosphate + 2 3-methylbut-3-en-1-yl diphosphate => all-trans-hexaprenyl diphosphate + 2 diphosphate  (cytosol)
   Genes: (EGB04712 and EGB04680) or (EGB10228)

522. (2Z,6E)-farnesyl diphosphate mono-trans,poly-cis-dodecaprenyl diphosphate synthase
   (2Z,6E)-farnesyl diphosphate + 9 3-methylbut-3-en-1-yl diphosphate => 9 diphosphate + ω, mono-trans,deca-cis-dodecaprenyl diphosphate  (cytosol)
   Genes: EGB10313 and EGB02967

523. Os03g0599800 protein
   UDP-β-L-arabinofuranose <=> UDP-β-L-arabinopyranose  (cytosol)
   Genes: (EGB11872) or (EGB07985 and EGB07952)

524. C1A heparanase
   heparan sulfate containing a glucuronate--N,3-O-disulfo-D-glucosamine disaccharide + H2O => short heparan sulfate fragments  (cytosol)
   Genes: (EGB04760 and EGB03924 and EGB08140) or (EGB06213) or (EGB07906) or (EGB09915) or (EGB07906 and EGB08787) or (EGB09963)

525. RXN-11554
   heparan sulfate containing a glucuronate--N,6-O-disulfo-D-glucosamine disaccharide + H2O <=> short heparan sulfate fragments  (cytosol)
   Genes: (EGB04760 and EGB03924 and EGB08140) or (EGB06213) or (EGB07906) or (EGB09915) or (EGB07906 and EGB08787) or (EGB09963)

526. N-acetyl-D-galactosamine-6-sulfate 6-sulfohydrolase
   H2O + [keratan]-galactose 6'-sulfate => [keratan]-galactose + sulfate + H+  (cytosol)
   Genes: EGB11365 and EGB10289

527. 2-sulfo-L-iduronate 2-sulfatase
   [dermatan-sulfate] containing 2-O-sulfo-α-L-iduronate + H2O => dermatan-[core protein] + sulfate + H+  (cytosol)
   Genes: (EGB09270 and EGB09865) or (EGB03202 and EGB04907) or (EGB04468) or (EGB03080)

528. RXN-11570
   [keratan sulfate]-α-N-acetyl-D-glucosamine 6-O-sulfate + H2O => [keratan sulfate]-α-N-acetyl-D-glucosamine + sulfate + H+  (cytosol)
   Genes: (EGB07393) or (EGB06451) or (EGB06044) or (EGB03000) or (EGB11107) or (EGB10562)

529. 16S rRNA (guanine527-N7)-methyltransferase
   S-adenosyl-L-methionine + a guanine527 in 16S rRNA => S-adenosyl-L-homocysteine + an N7-methylguanine527 in 16S rRNA  (cytosol)
   Genes: EGB03087

530. 16S rRNA (cytosine967-C5)-methyltransferase
   S-adenosyl-L-methionine + a cytosine967 in 16S rRNA => S-adenosyl-L-homocysteine + H+ + a 5-methylcytosine967 in 16S rRNA  (cytosol)
   Genes: EGB12307

531. 23S rRNA (pseudouridine1915-N3)-methyltransferase
   S-adenosyl-L-methionine + a pseudouridine1915 in 23S rRNA => S-adenosyl-L-homocysteine + an N3-methylpseudouridine1915 in 23S rRNA + H+  (cytosol)
   Genes: EGB11088

532. 23S rRNA (adenine1618-N6)-methyltransferase
   S-adenosyl-L-methionine + adenine1618 in 23S rRNA => an N6-methyladenine1618 in 23S rRNA + S-adenosyl-L-homocysteine + H+  (cytosol)
   Genes: (EGB10110) or (EGB06686)

533. 16S rRNA (uracil1498-N3)-methyltransferase
   S-adenosyl-L-methionine + a uracil1498 in 16S rRNA => S-adenosyl-L-homocysteine + an N3-methyluracil1498 in 16S rRNA + H+  (cytosol)
   Genes: EGB08005 and EGB01887

534. 23S rRNA (uracil1939-C5)-methyltransferase
   S-adenosyl-L-methionine + a uracil1939 in 23S rRNA => a 5-methyluracil1939 in 23S rRNA + S-adenosyl-L-homocysteine + H+  (cytosol)
   Genes: (EGB04820 and EGB07232) or (EGB07232)

535. 23S rRNA (cytosine1962-C5)-methyltransferase
   S-adenosyl-L-methionine + a cytosine1962 in 23S rRNA => a 5-methylcytosine1962 in 23S rRNA + S-adenosyl-L-homocysteine + H+  (cytosol)
   Genes: EGB11701

536. hyaluronidase
   dermatan sulfate containing 4-O-sulfo-N-acetyl-D-galactosamine and L-iduronate 2-O-sulfate + H2O => dermatan sulfate repeat unit  (cytosol)
   Genes: (EGB08071) or (EGB06805)

537. RXN-11620
   H2O + chondroitin sulfate => chondroitin sulfate disaccharide  (cytosol)
   Genes: (EGB08071) or (EGB06805)

538. 18S rRNA (adenine1779-N6/adenine1780-N6)-dimethyltransferase
   4 S-adenosyl-L-methionine + an adenine1779/adenine1780 in 18S rRNA => an N6-dimethyladenine1779/N6-dimethyladenine1780 in 18S rRNA + 4 S-adenosyl-L-homocysteine + 4 H+  (cytosol)
   Genes: (EGB05265 and EGB02231) or (EGB09293)

539. 16S rRNA (cytidine1402-2'-O)-methyltransferase
   S-adenosyl-L-methionine + a cytidine1402 in 16S rRNA => S-adenosyl-L-homocysteine + a 2'-O-methylcytidine1402 in 16S rRNA + H+  (cytosol)
   Genes: EGB08341

540. 16S rRNA (cytosine1402-N4)-methyltransferase
   S-adenosyl-L-methionine + a cytidine1402 in 16S rRNA => S-adenosyl-L-homocysteine + an N4-methylcytidine1402 in 16S rRNA + H+  (cytosol)
   Genes: (EGB11537) or (EGB02206) or (EGB08773)

541. separase
   H2O + a RAD21 cohesin subunit => 2 a peptide  (cytosol)
   Genes: EGB03711

542. FAD AMP-lyase (cyclic-FMN-forming)
   FAD => AMP + riboflavin cyclic-4',5'-phosphate  (cytosol)
   Genes: EGB09816

543. ASP1
   H2O + a β-amyloid precursor protein => a β-cleaved soluble APP peptide + a β-cleaved C-terminal membrane-associated APP peptide  (cytosol)
   Genes: EGB12328 and EGB07133

544. ASP1
   H2O + a β-amyloid precursor protein => a β-cleaved soluble APP peptide + a β-cleaved C-terminal membrane-associated APP peptide  (cytosol)
   Genes: EGB12328 and EGB07133

545. 2-methoxy-6-polyprenyl-1,4-benzoquinol methylase
   S-adenosyl-L-methionine + a 2-methoxy-6-all-trans-polyprenyl-1,4-benzoquinol => a 6-methoxy-3-methyl-2-all-trans-polyprenyl-1,4-benzoquinol + S-adenosyl-L-homocysteine + H+  (cytosol)
   Genes: EGB08031

546. 2-octaprenyl-3-methyl-5-hydroxy-6-methoxy-1,4-benzoquinone methyltransferase
   S-adenosyl-L-methionine + a 3-demethyubiquinol => a ubiquinol + S-adenosyl-L-homocysteine + H+  (cytosol)
   Genes: (EGB12288) or (EGB06511 and EGB02075 and EGB04905 and EGB03193 and EGB02629)

547. RXN-11811
   H+ + ammonia <=> ammonium  (cytosol)

548. 16S PsiI516 synthase
   a uridine516 in 16S rRNA => a 16S rRNA pseudouridine516  (cytosol)
   Genes: EGB12273

549. 23S rRNA pseudouridine2457 synthase
   uridine2457 in 23S rRNA => a pseudouridine2457 in 23S rRNA  (cytosol)
   Genes: (EGB02989 and EGB11329) or (EGB12273)

550. 23S rRNA pseudouridine2604 synthase
   a uridine2604 in 23S rRNA => a pseudouridine2604 in 23S rRNA  (cytosol)
   Genes: (EGB02989 and EGB11329) or (EGB12273)

551. 23S rRNA pseudouridine2605 synthase
   uridine2605 in 23S rRNA => a pseudouridine2605 in 23S rRNA  (cytosol)
   Genes: (EGB02989 and EGB11329) or (EGB12273)

552. 23S rRNA pseudouridine1911/1915/1917 synthase
   a 23S rRNA uridine1911/1915/1917 => a pseudouridine1911/1915/1917 in 23S rRNA  (cytosol)
   Genes: (EGB08996) or (EGB12420) or (EGB02002) or (EGB07758) or (EGB12027)

553. Pus10
   a uridine55 in tRNA => a pseudouridine55 in tRNA  (cytosol)
   Genes: (EGB03472 and EGB03470) or (EGB09965) or (EGB05282) or (EGB06759) or (EGB08910) or (EGB08297)

554. tRNA pseudouridine synthase
   a uridine65 in tRNA => a pseudouridine65 in tRNA  (cytosol)
   Genes: (EGB06759) or (EGB05282) or (EGB02765 and EGB03570) or (EGB08910) or (EGB12420) or (EGB03472 and EGB03470) or (EGB08297) or (EGB09965)

555. tRNA pseudouridine synthase
   a uridine13 in tRNA => a pseudouridine13 in tRNA  (cytosol)
   Genes: (EGB08910) or (EGB05282) or (EGB03472 and EGB03470) or (EGB08297) or (EGB09965) or (EGB06759)

556. tRNA pseudouridine synthase
   a uridine32 in tRNA => a pseudouridine32 in tRNA  (cytosol)
   Genes: (EGB05282) or (EGB08910) or (EGB09070) or (EGB08297) or (EGB03472 and EGB03470) or (EGB09965) or (EGB08996) or (EGB06759) or (EGB03919)

557. 23S RNA PSI746 synthase
   uridine746 in 23S rRNA => a pseudouridine746 in 23S rRNA  (cytosol)
   Genes: (EGB03919) or (EGB08996)

558. 23S rRNA (uridine2552-2'-O)-methyltransferase
   S-adenosyl-L-methionine + uridine2552 in 23S rRNA => a 2'-O-methyluridine2552 in 23S rRNA + S-adenosyl-L-homocysteine + H+  (cytosol)
   Genes: EGB03609 and EGB02153 and EGB02505 and EGB06510

559. S-adenosyl-L-methionine:tRNA (cytidine32/uridine32-2'-O)-methyltransferase
   S-adenosyl-L-methionine + a cytidine 32 in tRNA => a 2'-O-methylcytidine32 in tRNA + S-adenosyl-L-homocysteine + H+  (cytosol)
   Genes: EGB03609 and EGB02153 and EGB02505 and EGB06510

560. O-GlcNAc transferase
   a [protein]-L-serine + UDP-N-acetyl-α-D-glucosamine => UDP + an N-acetyl-β-D-glucosaminyl-L-serine-[protein] + H+  (cytosol)
   Genes: (EGB06324) or (EGB05183 and EGB08316 and EGB03789) or (EGB06956) or (EGB12710) or (EGB08990) or (EGB03583) or (EGB03749) or (EGB12657)

561. O-GlcNAc transferase
   UDP-N-acetyl-α-D-glucosamine + a [protein]-L-threonine => UDP + an N-acetyl-β-D-glucosaminyl-L-threonine-[protein] + H+  (cytosol)
   Genes: (EGB06324) or (EGB05183 and EGB08316 and EGB03789) or (EGB06956) or (EGB12710) or (EGB08990) or (EGB03583) or (EGB03749) or (EGB12657)

562. (2Z,6E)-farnesyl-diphosphate:isopentenyl-diphosphate cistransferase (adding 9&ndash,11 isopentenyl units)
   (2Z,6E)-farnesyl diphosphate + 3-methylbut-3-en-1-yl diphosphate => diphosphate + a mono-trans, poly-cis-polyisoprenyl diphosphate  (cytosol)
   Genes: EGB10313 and EGB02967

563. ATP:[protein]-N6-D-ribulosyl-L-lysine 3-phosphotransferase
   a [protein]-N6-D-ribulosyl-L-lysine + ATP <=> a [protein]-N6-(3-O-phospho-D-ribulosyl)-L-lysine + ADP + H+  (cytosol)
   Genes: EGB07669

564. alpha-D-galactosidase
   an α-D-galactoside + H2O => α-D-galactopyranose + a non galactosylated galactose acceptor  (cytosol)
   Genes: (EGB11890) or (EGB12703) or (EGB10919) or (EGB12468 and EGB12734) or (EGB12468 and EGB07274 and EGB12734 and EGB12703) or (EGB05980)

565. N1-Acetylspermidine:oxygen oxidoreductase (deaminating)
   N1-acetylspermine + dioxygen + H2O => spermidine + 3-acetamidopropanal + hydrogen peroxide  (cytosol)
   Genes: EGB06842

566. ACL5
   S-adenosyl 3-(methylsulfanyl)propylamine + spermidine => S-methyl-5'-thioadenosine + thermospermine + H+  (cytosol)
   Genes: EGB04950

567. spermidine N8-acetyltransferase
   acetyl-CoA + spermidine => CoA + N8-acetylspermidine + H+  (cytosol)
   Genes: EGB04762

568. UDP-glucose:sterol 3-O-beta-D-glucosyltransferase
   UDP-α-D-glucose + brassicasterol => UDP + brassicasterol 3-O-β-D-glucoside + H+  (cytosol)
   Genes: EGB10567 and EGB10671

569. UDP-glucose:sterol 3-O-beta-D-glucosyltransferase
   UDP-α-D-glucose + stigmasterol => UDP + stigmasterol 3-O-β-D-glucoside + H+  (cytosol)
   Genes: EGB10567 and EGB10671

570. UDP-glucose:sterol 3-O-beta-D-glucosyltransferase
   UDP-α-D-glucose + cholesterol => UDP + cholesteryl-β-D-glucoside + H+  (cytosol)
   Genes: EGB10567 and EGB10671

571. UDP-glucose:sterol 3-O-beta-D-glucosyltransferase
   UDP-α-D-glucose + sitosterol => UDP + β-sitosterol 3-O-β-D-glucoside + H+  (cytosol)
   Genes: EGB10567 and EGB10671

572. RXN-12201
   a maltodextrin + ATP + H2O <=> phosphate + a 6-phosphogluco-maltodextrin + AMP  (cytosol)
   Genes: (EGB07803) or (EGB09069) or (EGB07554) or (EGB02960)

573. 23S rRNA (guanine2535-N1)-methyltransferase
   S-adenosyl-L-methionine + a guanine2535 in 23S rRNA => S-adenosyl-L-homocysteine + an N1-methylguanine2535 in 23S rRNA + H+  (cytosol)
   Genes: EGB06009